MapMan bin: not assigned (part 4 of 4)
Species: Physcomitrium patens
Database: MapMan bin assignment (MapMan 3, cosmoss V1.6)
Identifier: 35
Child terms with annotated genes: not assigned > no ontology (2196); not assigned > unknown (5086)

not assigned > unknown, continued:
Pp1s11_272V6.1, Pp1s131_104V6.1, Pp1s20_106V6.1, Pp1s80_159V6.1, Pp1s242_50V6.3, Pp1s201_15V6.1, Pp1s303_49V6.1, Pp1s158_75V6.1, Pp1s49_181V6.1, Pp1s22_241V6.4, Pp1s145_129V6.1, Pp1s73_28V6.1, Pp1s25_302V6.1, Pp1s54_172V6.1, Pp1s53_206V6.1, Pp1s221_76V6.2, Pp1s120_100V6.1, Pp1s220_56V6.1, Pp1s51_78V6.1, Pp1s33_113V6.2, Pp1s12_377V6.1, Pp1s400_34V6.1, Pp1s402_49V6.1, Pp1s55_210V6.1, Pp1s140_138V6.3,
Pp1s286_44V6.1, Pp1s198_76V6.1, Pp1s122_25V6.4, Pp1s84_198V6.1, Pp1s213_141V6.1, Pp1s414_23V6.2, Pp1s168_71V6.1, Pp1s2_751V6.1, Pp1s53_217V6.2, Pp1s74_20V6.2, Pp1s124_75V6.1, Pp1s177_19V6.1, Pp1s288_13V6.1, Pp1s19_315V6.1, Pp1s19_130V6.1, Pp1s52_243V6.2, Pp1s133_16V6.1, Pp1s256_33V6.1, Pp1s208_169V6.1, Pp1s18_148V6.1, Pp1s6_148V6.1, Pp1s35_179V6.1, Pp1s53_227V6.1, Pp1s302_35V6.3, Pp1s162_139V6.2,
Pp1s469_17V6.1, Pp1s133_16V6.2, Pp1s158_45V6.1, Pp1s19_297V6.2, Pp1s103_118V6.1, Pp1s77_293V6.4, Pp1s567_2V6.1, Pp1s15_354V6.1, Pp1s46_176V6.2, Pp1s20_268V6.1, Pp1s96_232V6.1, Pp1s154_3V6.1, Pp1s79_158V6.3, Pp1s194_169V6.1, Pp1s62_220V6.2, Pp1s114_32V6.3, Pp1s91_39V6.2, Pp1s11_271V6.1, Pp1s15_474V6.1, Pp1s132_59V6.1, Pp1s113_202V6.1, Pp1s245_43V6.1, Pp1s34_90V6.1, Pp1s335_18V6.1, Pp1s211_154V6.1,
Pp1s166_108V6.3, Pp1s83_180V6.1, Pp1s309_61V6.8, Pp1s218_84V6.2, Pp1s155_65V6.1, Pp1s33_45V6.1, Pp1s33_83V6.2, Pp1s116_74V6.1, Pp1s31_187V6.1, Pp1s323_62V6.3, Pp1s398_21V6.3, Pp1s88_110V6.1, Pp1s33_55V6.1, Pp1s180_22V6.3, Pp1s46_61V6.1, Pp1s32_64V6.1, Pp1s94_120V6.1, Pp1s149_45V6.1, Pp1s19_89V6.1, Pp1s114_99V6.1, Pp1s213_122V6.1, Pp1s272_35V6.2, Pp1s71_358V6.1, Pp1s185_3V6.1, Pp1s304_65V6.2,
Pp1s7_333V6.1, Pp1s139_13V6.1, Pp1s86_180V6.1, Pp1s213_101V6.2, Pp1s351_33V6.2, Pp1s456_19V6.1, Pp1s243_41V6.1, Pp1s4_66V6.1, Pp1s132_149V6.3, Pp1s166_16V6.1, Pp1s378_26V6.2, Pp1s48_116V6.1, Pp1s259_32V6.2, Pp1s162_14V6.1, Pp1s48_106V6.1, Pp1s54_72V6.3, Pp1s220_112V6.1, Pp1s326_23V6.2, Pp1s17_213V6.1, Pp1s240_77V6.1, Pp1s49_23V6.1, Pp1s129_87V6.1, Pp1s224_123V6.3, Pp1s9_34V6.1, Pp1s2_589V6.1,
Pp1s90_54V6.1, Pp1s24_198V6.1, Pp1s73_63V6.1, Pp1s51_314V6.1, Pp1s173_29V6.1, Pp1s16_94V6.1, Pp1s29_156V6.1, Pp1s335_46V6.1, Pp1s65_270V6.2, Pp1s248_36V6.1, Pp1s41_262V6.1, Pp1s17_340V6.1, Pp1s147_77V6.1, Pp1s68_10V6.2, Pp1s192_48V6.1, Pp1s22_323V6.3, Pp1s277_39V6.2, Pp1s228_20V6.1, Pp1s270_86V6.1, Pp1s534_6V6.1, Pp1s61_4V6.3, Pp1s66_63V6.1, Pp1s276_11V6.2, Pp1s50_203V6.1, Pp1s20_133V6.1,
Pp1s55_42V6.1, Pp1s177_17V6.2, Pp1s104_208V6.1, Pp1s36_275V6.1, Pp1s6_294V6.1, Pp1s44_177V6.1, Pp1s196_54V6.1, Pp1s117_63V6.1, Pp1s55_201V6.2, Pp1s389_8V6.2, Pp1s75_70V6.1, Pp1s19_311V6.1, Pp1s438_3V6.1, Pp1s7_199V6.1, Pp1s31_312V6.2, Pp1s58_258V6.1, Pp1s91_41V6.1, Pp1s53_187V6.1, Pp1s130_197V6.1, Pp1s201_145V6.1, Pp1s60_254V6.1, Pp1s70_167V6.1, Pp1s323_62V6.2, Pp1s49_22V6.1, Pp1s380_25V6.1,
Pp1s180_31V6.1, Pp1s145_92V6.1, Pp1s309_61V6.9, Pp1s22_82V6.1, Pp1s124_125V6.1, Pp1s251_37V6.1, Pp1s325_47V6.1, Pp1s156_140V6.1, Pp1s438_9V6.1, Pp1s20_135V6.1, Pp1s100_253V6.1, Pp1s159_85V6.2, Pp1s10_295V6.1, Pp1s347_39V6.1, Pp1s266_47V6.1, Pp1s263_72V6.3, Pp1s51_134V6.1, Pp1s156_123V6.1, Pp1s43_209V6.1, Pp1s279_34V6.3, Pp1s190_103V6.1, Pp1s60_281V6.1, Pp1s240_43V6.2, Pp1s59_196V6.1, Pp1s108_182V6.1,
Pp1s376_3V6.3, Pp1s235_137V6.1, Pp1s63_200V6.1, Pp1s104_16V6.5, Pp1s112_236V6.1, Pp1s88_192V6.1, Pp1s208_161V6.1, Pp1s227_56V6.1, Pp1s162_67V6.1, Pp1s309_61V6.5, Pp1s6_172V6.1, Pp1s50_164V6.1, Pp1s89_32V6.1, Pp1s184_85V6.1, Pp1s169_108V6.1, Pp1s450_10V6.1, Pp1s108_140V6.1, Pp1s10_298V6.1, Pp1s295_15V6.1, Pp1s10_330V6.1, Pp1s303_50V6.2, Pp1s15_241V6.1, Pp1s33_247V6.2, Pp1s149_20V6.1, Pp1s28_396V6.1,
Pp1s133_83V6.1, Pp1s13_366V6.1, Pp1s342_34V6.1, Pp1s411_22V6.1, Pp1s166_32V6.1, Pp1s88_43V6.1, Pp1s149_143V6.1, Pp1s238_56V6.1, Pp1s33_97V6.1, Pp1s30_257V6.1, Pp1s375_12V6.1, Pp1s167_141V6.1, Pp1s214_10V6.2, Pp1s83_135V6.4, Pp1s24_97V6.1, Pp1s102_136V6.1, Pp1s181_96V6.1, Pp1s152_52V6.1, Pp1s43_49V6.3, Pp1s387_18V6.2, Pp1s273_65V6.1, Pp1s303_23V6.1, Pp1s360_29V6.1, Pp1s164_63V6.1, Pp1s353_6V6.2,
Pp1s16_46V6.1, Pp1s9_138V6.1, Pp1s175_56V6.2, Pp1s83_248V6.1, Pp1s2_53V6.2, Pp1s90_53V6.1, Pp1s74_108V6.2, Pp1s223_44V6.1, Pp1s47_78V6.1, Pp1s189_77V6.2, Pp1s372_2V6.1, Pp1s273_9V6.1, Pp1s88_212V6.2, Pp1s269_33V6.1, Pp1s205_19V6.1, Pp1s145_54V6.1, Pp1s47_321V6.3, Pp1s224_123V6.4, Pp1s59_42V6.1, Pp1s4_185V6.1, Pp1s19_201V6.1, Pp1s135_35V6.1, Pp1s153_106V6.1, Pp1s12_214V6.2, Pp1s3_438V6.1,
Pp1s355_44V6.1, Pp1s2_161V6.1, Pp1s12_180V6.1, Pp1s103_12V6.1, Pp1s74_116V6.1, Pp1s145_174V6.1, Pp1s2_126V6.1, Pp1s283_28V6.1, Pp1s2_210V6.1, Pp1s79_273V6.1, Pp1s29_209V6.1, Pp1s342_31V6.1, Pp1s94_122V6.1, Pp1s149_8V6.1, Pp1s93_70V6.1, Pp1s158_107V6.1, Pp1s90_146V6.1, Pp1s89_21V6.1, Pp1s54_102V6.1, Pp1s311_51V6.1, Pp1s53_128V6.1, Pp1s34_228V6.1, Pp1s40_202V6.1, Pp1s244_92V6.1, Pp1s52_243V6.1,
Pp1s214_29V6.1, Pp1s1_792V6.1, Pp1s169_18V6.1, Pp1s402_34V6.1, Pp1s117_53V6.3, Pp1s376_53V6.1, Pp1s242_41V6.1, Pp1s245_93V6.1, Pp1s97_16V6.1, Pp1s79_11V6.1, Pp1s59_317V6.1, Pp1s31_312V6.3, Pp1s114_96V6.2, Pp1s255_55V6.1, Pp1s69_45V6.1, Pp1s387_12V6.1, Pp1s44_314V6.1, Pp1s55_231V6.2, Pp1s58_41V6.1, Pp1s221_50V6.1, Pp1s156_36V6.1, Pp1s403_47V6.1, Pp1s30_257V6.2, Pp1s141_31V6.1, Pp1s241_89V6.1,
Pp1s8_144V6.1, Pp1s312_18V6.1, Pp1s16_396V6.1, Pp1s2_738V6.3, Pp1s214_25V6.1, Pp1s249_94V6.1, Pp1s225_46V6.1, Pp1s24_206V6.2, Pp1s49_136V6.1, Pp1s111_53V6.1, Pp1s156_171V6.1, Pp1s9_40V6.1, Pp1s252_67V6.1, Pp1s309_8V6.1, Pp1s157_51V6.1, Pp1s409_56V6.1, Pp1s89_87V6.1, Pp1s282_55V6.1, Pp1s259_14V6.1, Pp1s329_1V6.1, Pp1s343_57V6.1, Pp1s42_184V6.1, Pp1s126_124V6.1, Pp1s73_65V6.1, Pp1s123_99V6.1,
Pp1s82_27V6.1, Pp1s376_3V6.4, Pp1s82_113V6.1, Pp1s23_56V6.1, Pp1s84_196V6.1, Pp1s80_26V6.1, Pp1s243_60V6.1, Pp1s35_63V6.1, Pp1s28_127V6.1, Pp1s42_52V6.1, Pp1s59_196V6.2, Pp1s138_38V6.1, Pp1s30_79V6.1, Pp1s12_367V6.1, Pp1s17_381V6.1, Pp1s302_46V6.2, Pp1s145_168V6.1, Pp1s15_459V6.1, Pp1s6_181V6.1, Pp1s189_41V6.1, Pp1s344_26V6.3, Pp1s17_10V6.2, Pp1s20_41V6.1, Pp1s71_272V6.1, Pp1s72_271V6.2,
Pp1s426_15V6.1, Pp1s15_229V6.2, Pp1s130_272V6.3, Pp1s2_67V6.1, Pp1s215_6V6.2, Pp1s21_126V6.1, Pp1s49_285V6.1, Pp1s13_274V6.1, Pp1s41_263V6.1, Pp1s209_120V6.5, Pp1s38_381V6.1, Pp1s322_22V6.1, Pp1s234_27V6.1, Pp1s72_180V6.1, Pp1s48_204V6.1, Pp1s357_24V6.1, Pp1s142_33V6.1, Pp1s12_276V6.1, Pp1s57_130V6.1, Pp1s156_138V6.1, Pp1s85_113V6.1, Pp1s174_70V6.1, Pp1s42_187V6.2, Pp1s347_39V6.2, Pp1s224_120V6.1,
Pp1s273_3V6.1, Pp1s303_41V6.1, Pp1s276_97V6.5, Pp1s103_117V6.1, Pp1s104_14V6.1, Pp1s139_6V6.1, Pp1s139_11V6.1, Pp1s46_78V6.1, Pp1s353_28V6.1, Pp1s91_239V6.1, Pp1s311_34V6.1, Pp1s110_108V6.5, Pp1s24_26V6.2, Pp1s70_284V6.1, Pp1s149_177V6.5, Pp1s27_86V6.1, Pp1s161_34V6.1, Pp1s169_134V6.1, Pp1s207_51V6.1, Pp1s29_322V6.2, Pp1s170_48V6.1, Pp1s117_108V6.1, Pp1s234_70V6.1, Pp1s62_197V6.1, Pp1s13_162V6.1,
Pp1s119_87V6.2, Pp1s390_21V6.1, Pp1s325_47V6.2, Pp1s54_263V6.2, Pp1s21_137V6.1, Pp1s271_84V6.1, Pp1s198_137V6.1, Pp1s299_5V6.1, Pp1s143_107V6.1, Pp1s83_49V6.3, Pp1s10155_1V6.1, Pp1s125_63V6.1, Pp1s217_3V6.1, Pp1s72_5V6.1, Pp1s45_72V6.1, Pp1s299_74V6.3, Pp1s51_73V6.1, Pp1s248_17V6.1, Pp1s41_129V6.1, Pp1s398_21V6.2, Pp1s217_5V6.1, Pp1s28_294V6.1, Pp1s3_180V6.2, Pp1s79_2V6.1, Pp1s25_219V6.1,
Pp1s72_180V6.3, Pp1s130_272V6.4, Pp1s1_828V6.2, Pp1s20_3V6.2, Pp1s61_103V6.1, Pp1s32_130V6.1, Pp1s192_70V6.4, Pp1s194_80V6.1, Pp1s162_95V6.1, Pp1s165_30V6.1, Pp1s257_15V6.1, Pp1s71_300V6.1, Pp1s146_99V6.1, Pp1s291_45V6.1, Pp1s152_57V6.1, Pp1s92_76V6.2, Pp1s190_63V6.1, Pp1s191_118V6.1, Pp1s83_138V6.1, Pp1s90_215V6.2, Pp1s145_88V6.1, Pp1s277_49V6.1, Pp1s7_127V6.5, Pp1s143_157V6.1, Pp1s281_19V6.1,
Pp1s84_144V6.2, Pp1s269_89V6.2, Pp1s83_134V6.1, Pp1s54_154V6.1, Pp1s452_2V6.1, Pp1s273_8V6.1, Pp1s25_254V6.1, Pp1s532_5V6.1, Pp1s32_209V6.2, Pp1s30_154V6.1, Pp1s75_39V6.2, Pp1s70_213V6.2, Pp1s21_342V6.1, Pp1s261_10V6.1, Pp1s58_171V6.1, Pp1s7_375V6.1, Pp1s63_97V6.1, Pp1s230_78V6.1, Pp1s55_210V6.2, Pp1s64_151V6.1, Pp1s109_263V6.1, Pp1s336_51V6.2, Pp1s26_204V6.1, Pp1s127_93V6.1, Pp1s60_227V6.1,
Pp1s84_8V6.1, Pp1s61_92V6.1, Pp1s120_57V6.1, Pp1s154_4V6.1, Pp1s194_36V6.2, Pp1s197_126V6.1, Pp1s35_262V6.4, Pp1s58_100V6.1, Pp1s156_111V6.2, Pp1s49_189V6.1, Pp1s322_36V6.1, Pp1s131_21V6.1, Pp1s198_60V6.1, Pp1s88_222V6.1, Pp1s38_402V6.1, Pp1s14_10V6.1, Pp1s11_310V6.1, Pp1s52_60V6.1, Pp1s79_64V6.2, Pp1s13_33V6.1, Pp1s48_122V6.5, Pp1s61_265V6.3, Pp1s130_272V6.1, Pp1s93_152V6.1, Pp1s109_271V6.2,
Pp1s74_249V6.1, Pp1s14_16V6.1, Pp1s223_76V6.1, Pp1s227_1V6.1, Pp1s32_97V6.1, Pp1s209_120V6.7, Pp1s229_22V6.3, Pp1s193_55V6.2, Pp1s106_209V6.1, Pp1s114_87V6.1, Pp1s30_51V6.1, Pp1s1_60V6.1, Pp1s235_42V6.2, Pp1s150_17V6.1, Pp1s33_247V6.1, Pp1s392_15V6.2, Pp1s180_63V6.1, Pp1s30_90V6.1, Pp1s108_75V6.2, Pp1s139_52V6.1, Pp1s98_89V6.1, Pp1s83_229V6.2, Pp1s189_43V6.1, Pp1s444_3V6.1, Pp1s61_17V6.5,
Pp1s79_62V6.1, Pp1s215_5V6.1, Pp1s47_22V6.1, Pp1s79_139V6.1, Pp1s84_48V6.3, Pp1s77_45V6.1, Pp1s118_234V6.1, Pp1s104_108V6.1, Pp1s114_78V6.1, Pp1s405_21V6.1, Pp1s7_71V6.1, Pp1s47_212V6.1, Pp1s137_94V6.1, Pp1s189_77V6.1, Pp1s240_87V6.1, Pp1s101_240V6.1, Pp1s42_16V6.1, Pp1s56_95V6.1, Pp1s34_12V6.1, Pp1s269_34V6.1, Pp1s497_3V6.2, Pp1s157_69V6.2, Pp1s7_343V6.1, Pp1s47_228V6.1, Pp1s299_74V6.2,
Pp1s200_113V6.1, Pp1s80_92V6.1, Pp1s29_311V6.1, Pp1s186_62V6.1, Pp1s302_46V6.1, Pp1s39_274V6.1, Pp1s51_171V6.1, Pp1s506_4V6.1, Pp1s118_234V6.2, Pp1s30_174V6.2, Pp1s7_235V6.1, Pp1s72_298V6.1, Pp1s316_69V6.2, Pp1s105_181V6.2, Pp1s7_295V6.1, Pp1s399_34V6.1, Pp1s138_155V6.1, Pp1s72_288V6.1, Pp1s159_139V6.1, Pp1s28_194V6.1, Pp1s123_154V6.1, Pp1s141_96V6.1, Pp1s58_48V6.1, Pp1s178_14V6.1, Pp1s83_144V6.1,
Pp1s156_96V6.1, Pp1s159_87V6.1, Pp1s180_22V6.2, Pp1s328_5V6.2, Pp1s17_341V6.1, Pp1s120_20V6.1, Pp1s218_56V6.2, Pp1s83_179V6.2, Pp1s53_177V6.1, Pp1s50_47V6.1, Pp1s209_120V6.2, Pp1s281_9V6.2, Pp1s96_119V6.1, Pp1s114_87V6.2, Pp1s110_134V6.1, Pp1s143_112V6.1, Pp1s15_107V6.1, Pp1s59_306V6.1, Pp1s21_149V6.1, Pp1s359_2V6.1, Pp1s373_35V6.1, Pp1s62_94V6.1, Pp1s82_104V6.1, Pp1s38_76V6.1, Pp1s1_825V6.1,
Pp1s7_320V6.1, Pp1s349_11V6.1, Pp1s84_48V6.5, Pp1s230_36V6.1, Pp1s270_89V6.1, Pp1s412_18V6.1, Pp1s318_23V6.1, Pp1s68_10V6.1, Pp1s45_174V6.1, Pp1s4_216V6.1, Pp1s293_101V6.1, Pp1s29_196V6.1, Pp1s560_1V6.1, Pp1s24_79V6.2, Pp1s14_435V6.1, Pp1s30_173V6.1, Pp1s185_118V6.1, Pp1s204_101V6.1, Pp1s336_10V6.2, Pp1s112_60V6.1, Pp1s31_346V6.1, Pp1s102_210V6.1, Pp1s70_213V6.3, Pp1s20_130V6.1, Pp1s441_33V6.2,
Pp1s89_130V6.1, Pp1s465_25V6.2, Pp1s63_97V6.2, Pp1s103_92V6.1, Pp1s22_263V6.1, Pp1s162_27V6.1, Pp1s30_164V6.2, Pp1s42_196V6.1, Pp1s312_18V6.2, Pp1s271_57V6.2, Pp1s319_41V6.1, Pp1s459_14V6.1, Pp1s458_12V6.1, Pp1s91_195V6.1, Pp1s183_12V6.1, Pp1s373_15V6.1, Pp1s4_129V6.1, Pp1s21_405V6.1, Pp1s534_1V6.2, Pp1s207_81V6.1, Pp1s291_32V6.4, Pp1s114_118V6.1, Pp1s224_123V6.1, Pp1s62_220V6.1, Pp1s10358_1V6.1,
Pp1s15_306V6.1, Pp1s5_196V6.1, Pp1s116_172V6.1, Pp1s270_76V6.1, Pp1s162_95V6.2, Pp1s90_153V6.1, Pp1s10_399V6.2, Pp1s148_22V6.1, Pp1s24_204V6.1, Pp1s174_118V6.1, Pp1s306_59V6.2, Pp1s302_35V6.1, Pp1s38_22V6.2, Pp1s459_10V6.1, Pp1s111_53V6.2, Pp1s286_5V6.1, Pp1s12_176V6.1, Pp1s35_68V6.1, Pp1s22_340V6.1, Pp1s52_16V6.1, Pp1s135_61V6.3, Pp1s1630_1V6.1, Pp1s120_74V6.1, Pp1s421_18V6.1, Pp1s29_47V6.1,
Pp1s83_49V6.2, Pp1s101_201V6.2, Pp1s150_29V6.1, Pp1s108_153V6.1, Pp1s23_135V6.1, Pp1s217_4V6.1, Pp1s62_34V6.1, Pp1s56_136V6.1, Pp1s5_248V6.2, Pp1s45_271V6.1, Pp1s5_225V6.1, Pp1s144_137V6.1, Pp1s21_178V6.1, Pp1s540_10V6.1, Pp1s110_16V6.1, Pp1s17_11V6.1, Pp1s114_96V6.1, Pp1s358_17V6.1, Pp1s15_328V6.1, Pp1s32_120V6.1, Pp1s120_115V6.1, Pp1s97_108V6.1, Pp1s154_54V6.1, Pp1s45_30V6.1, Pp1s276_100V6.1,
Pp1s142_79V6.1, Pp1s82_30V6.1, Pp1s91_19V6.1, Pp1s41_17V6.1, Pp1s79_23V6.1, Pp1s127_93V6.2, Pp1s113_77V6.1, Pp1s275_81V6.1, Pp1s129_12V6.1, Pp1s114_70V6.1, Pp1s242_41V6.2, Pp1s106_177V6.1, Pp1s58_255V6.1, Pp1s79_240V6.1, Pp1s112_114V6.1, Pp1s97_204V6.2, Pp1s141_67V6.1, Pp1s80_142V6.1, Pp1s44_312V6.1, Pp1s78_28V6.3, Pp1s33_40V6.3, Pp1s89_131V6.1, Pp1s147_101V6.1, Pp1s302_35V6.5, Pp1s120_78V6.2,
Pp1s55_143V6.1, Pp1s13_376V6.1, Pp1s104_16V6.4, Pp1s42_19V6.3, Pp1s24_105V6.1, Pp1s256_34V6.1, Pp1s216_69V6.2, Pp1s69_163V6.2, Pp1s28_254V6.1, Pp1s88_186V6.1, Pp1s72_298V6.3, Pp1s52_50V6.1, Pp1s28_146V6.1, Pp1s192_12V6.1, Pp1s295_32V6.1, Pp1s423_16V6.1, Pp1s29_149V6.1, Pp1s391_65V6.1, Pp1s23_31V6.1, Pp1s5_329V6.1, Pp1s3_180V6.1, Pp1s241_55V6.1, Pp1s241_77V6.2, Pp1s83_144V6.3, Pp1s314_62V6.3,
Pp1s30_175V6.1, Pp1s148_9V6.1, Pp1s218_22V6.1, Pp1s19_297V6.3, Pp1s300_84V6.2, Pp1s351_31V6.1, Pp1s195_2V6.1, Pp1s120_106V6.1, Pp1s101_28V6.1, Pp1s452_8V6.1, Pp1s253_26V6.2, Pp1s40_208V6.1, Pp1s51_314V6.2, Pp1s167_24V6.1, Pp1s258_12V6.1, Pp1s145_159V6.1, Pp1s379_10V6.1, Pp1s118_75V6.1, Pp1s1_246V6.1, Pp1s263_68V6.1, Pp1s37_172V6.2, Pp1s41_15V6.1, Pp1s150_84V6.1, Pp1s2_52V6.1, Pp1s59_367V6.1,
Pp1s379_34V6.1, Pp1s135_33V6.1, Pp1s49_45V6.1, Pp1s147_65V6.1, Pp1s326_28V6.4, Pp1s303_20V6.3, Pp1s375_35V6.2, Pp1s161_43V6.1, Pp1s54_279V6.2, Pp1s198_147V6.1, Pp1s30_264V6.1, Pp1s198_61V6.1, Pp1s448_20V6.2, Pp1s269_13V6.1, Pp1s29_189V6.4, Pp1s40_147V6.1, Pp1s269_55V6.3, Pp1s52_257V6.1, Pp1s47_124V6.1, Pp1s193_3V6.2, Pp1s13_203V6.1, Pp1s239_31V6.1, Pp1s34_74V6.1, Pp1s123_22V6.1, Pp1s216_68V6.1,
Pp1s341_58V6.1, Pp1s1_250V6.1, Pp1s60_87V6.1, Pp1s157_4V6.1, Pp1s57_163V6.1, Pp1s167_11V6.1, Pp1s291_32V6.1, Pp1s43_120V6.1, Pp1s50_140V6.1, Pp1s184_56V6.1, Pp1s146_119V6.1, Pp1s9_350V6.2, Pp1s185_93V6.1, Pp1s51_207V6.3, Pp1s108_189V6.1, Pp1s84_217V6.1, Pp1s193_54V6.2, Pp1s1_150V6.1, Pp1s34_90V6.3, Pp1s133_17V6.3, Pp1s253_40V6.1, Pp1s92_65V6.1, Pp1s156_74V6.1, Pp1s449_15V6.1, Pp1s326_28V6.3,
Pp1s419_36V6.2, Pp1s20_191V6.1, Pp1s40_191V6.1, Pp1s54_135V6.1, Pp1s76_81V6.1, Pp1s433_32V6.1, Pp1s77_302V6.1, Pp1s22_241V6.3, Pp1s126_117V6.1, Pp1s136_3V6.1, Pp1s68_60V6.1, Pp1s33_305V6.1, Pp1s16_366V6.1, Pp1s25_358V6.1, Pp1s65_284V6.1, Pp1s69_69V6.1, Pp1s64_86V6.1, Pp1s315_42V6.1, Pp1s80_118V6.1, Pp1s28_397V6.1, Pp1s123_98V6.1, Pp1s252_12V6.2, Pp1s80_79V6.1, Pp1s187_58V6.1, Pp1s42_115V6.1,
Pp1s48_56V6.1, Pp1s114_88V6.1, Pp1s170_75V6.3, Pp1s180_25V6.1, Pp1s136_208V6.1, Pp1s337_39V6.2, Pp1s294_17V6.1, Pp1s314_34V6.3, Pp1s112_236V6.2, Pp1s54_151V6.1, Pp1s36_256V6.1, Pp1s281_26V6.1, Pp1s116_60V6.1, Pp1s12_280V6.2, Pp1s198_172V6.1, Pp1s228_19V6.1, Pp1s318_20V6.1, Pp1s435_5V6.1, Pp1s12_94V6.1, Pp1s35_247V6.1, Pp1s372_5V6.1, Pp1s283_77V6.1, Pp1s401_17V6.1, Pp1s26_117V6.1, Pp1s45_232V6.1,
Pp1s27_86V6.2, Pp1s17_321V6.1, Pp1s15_433V6.5, Pp1s13_273V6.1, Pp1s75_231V6.1, Pp1s68_36V6.1, Pp1s169_156V6.1, Pp1s253_26V6.1, Pp1s172_69V6.1, Pp1s336_51V6.3, Pp1s83_44V6.1, Pp1s236_42V6.1, Pp1s223_90V6.1, Pp1s235_42V6.3, Pp1s34_180V6.1, Pp1s139_77V6.2, Pp1s123_141V6.1, Pp1s34_401V6.1, Pp1s199_23V6.1, Pp1s335_75V6.1, Pp1s75_250V6.1, Pp1s15_220V6.1, Pp1s31_312V6.1, Pp1s130_291V6.1, Pp1s23_98V6.1,
Pp1s45_250V6.2, Pp1s29_313V6.2, Pp1s392_16V6.1, Pp1s1_636V6.1, Pp1s15_97V6.2, Pp1s53_47V6.2, Pp1s30_190V6.2, Pp1s127_95V6.1, Pp1s54_241V6.1, Pp1s348_22V6.2, Pp1s67_134V6.1, Pp1s77_160V6.1, Pp1s111_143V6.1, Pp1s89_168V6.1, Pp1s79_5V6.1, Pp1s157_10V6.1, Pp1s122_106V6.1, Pp1s132_149V6.4, Pp1s55_116V6.1, Pp1s6_365V6.1, Pp1s40_302V6.1, Pp1s13_227V6.1, Pp1s297_57V6.1, Pp1s101_224V6.1, Pp1s84_45V6.1,
Pp1s63_206V6.1, Pp1s31_129V6.3, Pp1s105_31V6.1, Pp1s53_230V6.1, Pp1s312_19V6.1, Pp1s91_170V6.1, Pp1s5_255V6.2, Pp1s199_33V6.1, Pp1s83_49V6.5, Pp1s290_20V6.2, Pp1s6_373V6.1, Pp1s55_110V6.2, Pp1s42_88V6.2, Pp1s156_88V6.1, Pp1s98_136V6.1, Pp1s49_212V6.1, Pp1s377_2V6.1, Pp1s24_206V6.1, Pp1s371_34V6.2, Pp1s266_19V6.1, Pp1s65_84V6.1, Pp1s25_114V6.1, Pp1s72_302V6.1, Pp1s137_81V6.1, Pp1s385_16V6.1,
Pp1s5942_1V6.1, Pp1s48_122V6.3, Pp1s29_186V6.1, Pp1s363_8V6.1, Pp1s21_417V6.4, Pp1s488_7V6.3, Pp1s110_108V6.4, Pp1s60_143V6.1, Pp1s147_143V6.1, Pp1s15_4V6.1, Pp1s86_160V6.1, Pp1s99_146V6.1, Pp1s96_227V6.1, Pp1s26_3V6.1, Pp1s207_52V6.1, Pp1s429_31V6.4, Pp1s263_15V6.1, Pp1s84_268V6.1, Pp1s490_1V6.2, Pp1s56_198V6.2, Pp1s140_65V6.1, Pp1s58_186V6.1, Pp1s230_33V6.1, Pp1s60_317V6.1, Pp1s3_637V6.1,
Pp1s131_151V6.2, Pp1s33_43V6.1, Pp1s124_11V6.1, Pp1s297_4V6.1, Pp1s91_96V6.1, Pp1s135_61V6.2, Pp1s13_317V6.1, Pp1s103_23V6.2, Pp1s171_85V6.1, Pp1s89_26V6.1, Pp1s79_21V6.1, Pp1s424_5V6.1, Pp1s35_262V6.3, Pp1s65_88V6.1, Pp1s397_2V6.1, Pp1s33_113V6.1, Pp1s212_55V6.1, Pp1s9_66V6.1, Pp1s364_48V6.1, Pp1s460_12V6.1, Pp1s235_72V6.1, Pp1s291_59V6.1, Pp1s17_339V6.1, Pp1s166_16V6.2, Pp1s42_209V6.1,
Pp1s190_63V6.2, Pp1s48_23V6.1, Pp1s87_56V6.2, Pp1s309_61V6.6, Pp1s86_63V6.1, Pp1s41_237V6.1, Pp1s518_10V6.1, Pp1s156_69V6.2, Pp1s44_208V6.4, Pp1s15_130V6.1, Pp1s362_21V6.1, Pp1s241_48V6.1, Pp1s175_104V6.1, Pp1s24_21V6.2, Pp1s78_6V6.2, Pp1s312_75V6.1, Pp1s29_221V6.1, Pp1s99_32V6.1, Pp1s4_432V6.1, Pp1s23_44V6.1, Pp1s68_229V6.1, Pp1s462_2V6.1, Pp1s339_66V6.1, Pp1s30_37V6.1, Pp1s9_476V6.1,
Pp1s77_48V6.1, Pp1s32_129V6.1, Pp1s475_13V6.1, Pp1s35_259V6.1, Pp1s44_182V6.1, Pp1s199_157V6.1, Pp1s20_267V6.1, Pp1s90_118V6.1, Pp1s128_147V6.1, Pp1s199_2V6.1, Pp1s93_184V6.2, Pp1s210_110V6.1, Pp1s24_206V6.3, Pp1s9_30V6.2, Pp1s334_16V6.1, Pp1s152_31V6.1, Pp1s16_325V6.1, Pp1s48_226V6.2, Pp1s20_92V6.1, Pp1s63_179V6.1, Pp1s197_43V6.1, Pp1s113_137V6.1, Pp1s310_15V6.1, Pp1s532_3V6.2, Pp1s67_128V6.1,
Pp1s105_108V6.1, Pp1s88_175V6.1, Pp1s230_71V6.1, Pp1s120_57V6.3, Pp1s235_37V6.1, Pp1s134_56V6.1, Pp1s164_21V6.1, Pp1s32_138V6.1, Pp1s10_301V6.1, Pp1s300_24V6.1, Pp1s61_17V6.4, Pp1s279_34V6.2, Pp1s423_15V6.1, Pp1s148_26V6.1, Pp1s35_276V6.1, Pp1s199_39V6.1, Pp1s19_294V6.1, Pp1s149_9V6.1, Pp1s277_41V6.1, Pp1s87_140V6.1, Pp1s24_230V6.1, Pp1s2_241V6.1, Pp1s350_20V6.1, Pp1s37_172V6.1, Pp1s73_49V6.1,
Pp1s84_39V6.1, Pp1s113_119V6.2, Pp1s178_114V6.1, Pp1s10_72V6.3, Pp1s143_148V6.1, Pp1s136_191V6.1, Pp1s336_66V6.1, Pp1s30_262V6.1, Pp1s128_64V6.1, Pp1s113_137V6.2, Pp1s107_21V6.1, Pp1s44_12V6.1, Pp1s322_28V6.1, Pp1s23_279V6.1, Pp1s50_185V6.1, Pp1s7_155V6.1, Pp1s540_9V6.1, Pp1s309_61V6.7, Pp1s166_97V6.1, Pp1s9_28V6.1, Pp1s269_89V6.1, Pp1s45_37V6.1, Pp1s227_96V6.1, Pp1s66_168V6.1, Pp1s12_214V6.1,
Pp1s50_23V6.1, Pp1s16_67V6.1, Pp1s144_126V6.1, Pp1s23_171V6.1, Pp1s53_226V6.1, Pp1s23_181V6.2, Pp1s171_155V6.1, Pp1s6_204V6.1, Pp1s95_159V6.1, Pp1s33_393V6.3, Pp1s33_40V6.1, Pp1s74_54V6.1, Pp1s91_54V6.2, Pp1s41_156V6.1, Pp1s141_29V6.3, Pp1s12_29V6.1, Pp1s93_184V6.3, Pp1s32_42V6.2, Pp1s54_72V6.1, Pp1s1_765V6.1, Pp1s38_32V6.1, Pp1s34_74V6.2, Pp1s217_26V6.1, Pp1s338_26V6.1, Pp1s28_83V6.1,
Pp1s201_114V6.1, Pp1s54_29V6.1, Pp1s133_17V6.1, Pp1s330_22V6.1, Pp1s29_189V6.1, Pp1s9_285V6.1, Pp1s36_128V6.1, Pp1s215_12V6.1, Pp1s177_83V6.1, Pp1s61_191V6.1, Pp1s13_235V6.1, Pp1s143_32V6.1, Pp1s146_82V6.1, Pp1s93_18V6.1, Pp1s310_50V6.2, Pp1s47_321V6.2, Pp1s133_101V6.1, Pp1s84_220V6.1, Pp1s238_57V6.1, Pp1s263_84V6.1, Pp1s27_125V6.1, Pp1s273_43V6.2, Pp1s2_357V6.1, Pp1s296_28V6.2, Pp1s47_5V6.1,
Pp1s310_50V6.1, Pp1s149_274V6.2, Pp1s7_127V6.4, Pp1s52_16V6.2, Pp1s104_16V6.3, Pp1s59_249V6.1, Pp1s316_11V6.2, Pp1s12_176V6.2, Pp1s1_157V6.1, Pp1s47_321V6.4, Pp1s332_39V6.1, Pp1s27_253V6.1, Pp1s270_11V6.1, Pp1s7_501V6.1, Pp1s136_73V6.1, Pp1s66_284V6.1, Pp1s275_14V6.1, Pp1s5_53V6.2, Pp1s15_433V6.2, Pp1s5_255V6.1, Pp1s259_14V6.2, Pp1s545_4V6.1, Pp1s143_33V6.1, Pp1s19_311V6.2, Pp1s234_16V6.1,
Pp1s10_260V6.1, Pp1s126_71V6.2, Pp1s96_36V6.1, Pp1s186_62V6.2, Pp1s357_33V6.2, Pp1s199_22V6.1, Pp1s392_15V6.3, Pp1s175_56V6.1, Pp1s113_81V6.1, Pp1s66_163V6.1, Pp1s213_35V6.2, Pp1s60_45V6.1, Pp1s26_95V6.1, Pp1s397_39V6.2, Pp1s298_31V6.1, Pp1s58_120V6.1, Pp1s177_80V6.1, Pp1s70_29V6.1, Pp1s186_39V6.1, Pp1s215_61V6.1, Pp1s164_112V6.1, Pp1s36_230V6.3, Pp1s13_376V6.2, Pp1s277_39V6.1, Pp1s34_262V6.1,
Pp1s191_130V6.1, Pp1s70_65V6.1, Pp1s2_609V6.1, Pp1s257_1V6.1, Pp1s121_20V6.1, Pp1s49_98V6.1, Pp1s90_196V6.1, Pp1s59_16V6.1, Pp1s68_62V6.1, Pp1s35_124V6.1, Pp1s73_25V6.1, Pp1s22_164V6.1, Pp1s107_184V6.1, Pp1s312_11V6.1, Pp1s53_40V6.1, Pp1s358_58V6.2, Pp1s59_4V6.1, Pp1s90_13V6.1, Pp1s22_239V6.1, Pp1s71_205V6.1, Pp1s22_50V6.1, Pp1s91_108V6.1, Pp1s318_71V6.1, Pp1s55_231V6.1, Pp1s68_245V6.4,
Pp1s35_174V6.1, Pp1s218_23V6.1, Pp1s118_25V6.2, Pp1s120_116V6.4, Pp1s61_5V6.1, Pp1s69_145V6.1, Pp1s123_144V6.1, Pp1s188_30V6.2, Pp1s68_109V6.1, Pp1s395_18V6.1, Pp1s129_115V6.3, Pp1s39_388V6.2, Pp1s18_19V6.1, Pp1s259_32V6.1, Pp1s4_280V6.1, Pp1s81_250V6.2, Pp1s32_127V6.1, Pp1s280_27V6.1, Pp1s54_14V6.1, Pp1s39_327V6.1, Pp1s17_260V6.1, Pp1s59_217V6.1, Pp1s39_88V6.1, Pp1s229_8V6.3, Pp1s200_64V6.1,
Pp1s281_75V6.1, Pp1s199_68V6.4, Pp1s32_218V6.1, Pp1s223_112V6.1, Pp1s88_7V6.1, Pp1s70_244V6.1, Pp1s22_323V6.2, Pp1s289_26V6.1, Pp1s50_6V6.1, Pp1s288_37V6.1, Pp1s391_18V6.2, Pp1s28_136V6.1, Pp1s197_45V6.1, Pp1s257_90V6.2, Pp1s77_113V6.1, Pp1s59_293V6.1, Pp1s142_27V6.1, Pp1s34_457V6.1, Pp1s30_179V6.1, Pp1s459_8V6.2, Pp1s316_5V6.1, Pp1s91_112V6.2, Pp1s57_185V6.1, Pp1s79_158V6.1, Pp1s203_35V6.2,
Pp1s314_34V6.1, Pp1s129_115V6.2, Pp1s391_10V6.1, Pp1s96_236V6.1, Pp1s51_295V6.1, Pp1s18_75V6.1, Pp1s60_236V6.2, Pp1s201_87V6.2, Pp1s173_72V6.1, Pp1s5_51V6.2, Pp1s98_192V6.2, Pp1s343_26V6.1, Pp1s1_74V6.2, Pp1s15_442V6.1, Pp1s276_110V6.1, Pp1s83_77V6.1, Pp1s24_165V6.1, Pp1s136_82V6.1, Pp1s79_272V6.1, Pp1s26_136V6.1, Pp1s227_118V6.1, Pp1s32_299V6.1, Pp1s15_433V6.1, Pp1s130_175V6.3, Pp1s75_196V6.1,
Pp1s33_49V6.1, Pp1s141_146V6.1, Pp1s42_156V6.1, Pp1s21_76V6.1, Pp1s59_300V6.1, Pp1s54_267V6.1, Pp1s287_20V6.1, Pp1s148_66V6.1, Pp1s496_9V6.1, Pp1s426_1V6.1, Pp1s478_14V6.2, Pp1s49_203V6.1, Pp1s218_22V6.2, Pp1s268_34V6.1, Pp1s65_4V6.1, Pp1s145_80V6.1, Pp1s122_49V6.1, Pp1s245_103V6.2, Pp1s20_237V6.1, Pp1s30_145V6.1, Pp1s226_45V6.1, Pp1s104_99V6.2, Pp1s3_556V6.1, Pp1s144_52V6.2, Pp1s324_44V6.3,
Pp1s297_6V6.1, Pp1s124_67V6.1, Pp1s24_152V6.1, Pp1s6_239V6.1, Pp1s441_8V6.1, Pp1s7_459V6.2, Pp1s35_50V6.1, Pp1s7_418V6.1, Pp1s178_19V6.1, Pp1s256_32V6.1, Pp1s102_17V6.1, Pp1s13_275V6.1, Pp1s235_14V6.1, Pp1s221_76V6.3, Pp1s119_95V6.1, Pp1s21_13V6.1, Pp1s338_47V6.1, Pp1s174_99V6.1, Pp1s70_268V6.1, Pp1s173_105V6.1, Pp1s155_111V6.1, Pp1s192_70V6.2, Pp1s105_181V6.1, Pp1s87_47V6.1, Pp1s45_48V6.2,
Pp1s221_50V6.2, Pp1s1_802V6.1, Pp1s142_145V6.1, Pp1s56_187V6.1, Pp1s67_97V6.1, Pp1s53_92V6.1, Pp1s392_36V6.1, Pp1s182_27V6.2, Pp1s87_175V6.2, Pp1s184_134V6.1, Pp1s227_10V6.1, Pp1s66_47V6.1, Pp1s323_62V6.1, Pp1s435_12V6.1, Pp1s32_199V6.1, Pp1s19_297V6.1, Pp1s64_81V6.1, Pp1s167_142V6.1, Pp1s261_53V6.1, Pp1s301_22V6.2, Pp1s40_68V6.1, Pp1s49_82V6.1, Pp1s277_48V6.1, Pp1s18_318V6.1, Pp1s214_22V6.1,
Pp1s136_81V6.1, Pp1s381_36V6.1, Pp1s244_11V6.1, Pp1s47_81V6.1, Pp1s82_141V6.1, Pp1s106_190V6.1, Pp1s180_68V6.1, Pp1s78_51V6.3, Pp1s143_138V6.1, Pp1s64_9V6.1, Pp1s86_218V6.1, Pp1s25_350V6.2, Pp1s9_108V6.2, Pp1s104_212V6.1, Pp1s1_136V6.1, Pp1s132_172V6.1, Pp1s243_26V6.1, Pp1s109_146V6.1, Pp1s137_101V6.1, Pp1s327_39V6.1, Pp1s277_64V6.1, Pp1s353_28V6.3, Pp1s78_180V6.1, Pp1s252_12V6.1, Pp1s235_42V6.1,
Pp1s149_141V6.1, Pp1s338_10V6.1, Pp1s68_292V6.1, Pp1s291_44V6.1, Pp1s204_66V6.1, Pp1s23_131V6.1, Pp1s58_100V6.2, Pp1s37_355V6.1, Pp1s149_291V6.1, Pp1s74_23V6.1, Pp1s17_322V6.1, Pp1s99_180V6.1, Pp1s210_69V6.1, Pp1s16_32V6.1, Pp1s142_149V6.1, Pp1s141_3V6.1, Pp1s478_13V6.2, Pp1s235_61V6.1, Pp1s49_273V6.2, Pp1s217_49V6.1, Pp1s60_274V6.1, Pp1s29_313V6.1, Pp1s140_1V6.1, Pp1s448_20V6.1, Pp1s22_241V6.1,
Pp1s268_77V6.1, Pp1s33_331V6.1, Pp1s167_122V6.1, Pp1s21_417V6.3, Pp1s44_182V6.2, Pp1s96_42V6.1, Pp1s269_39V6.1, Pp1s255_60V6.1, Pp1s20_332V6.1, Pp1s19_93V6.3, Pp1s356_46V6.1, Pp1s18_130V6.1, Pp1s98_29V6.2, Pp1s138_75V6.1, Pp1s15_137V6.1, Pp1s35_39V6.1, Pp1s69_246V6.1, Pp1s31_162V6.1, Pp1s523_16V6.1, Pp1s68_237V6.1, Pp1s174_66V6.1, Pp1s101_229V6.1, Pp1s65_309V6.1, Pp1s100_144V6.1, Pp1s51_100V6.1,
Pp1s39_161V6.1, Pp1s47_83V6.1, Pp1s41_83V6.1, Pp1s181_40V6.1, Pp1s18_255V6.1, Pp1s14_42V6.1, Pp1s398_23V6.1, Pp1s15_441V6.1, Pp1s407_23V6.1, Pp1s9_212V6.1, Pp1s130_270V6.1, Pp1s6_116V6.1, Pp1s55_58V6.2, Pp1s351_14V6.2, Pp1s895_6V6.1, Pp1s18_342V6.1, Pp1s26_198V6.1, Pp1s177_36V6.1, Pp1s10_300V6.1, Pp1s106_115V6.1, Pp1s31_348V6.1, Pp1s133_18V6.1, Pp1s142_6V6.1, Pp1s9_382V6.1, Pp1s27_132V6.1,
Pp1s31_66V6.1, Pp1s17_101V6.1, Pp1s142_94V6.1, Pp1s65_139V6.1, Pp1s83_154V6.1, Pp1s391_65V6.3, Pp1s21_14V6.1, Pp1s1_854V6.1, Pp1s281_87V6.2, Pp1s192_62V6.1, Pp1s42_99V6.1, Pp1s65_248V6.2, Pp1s382_16V6.1, Pp1s377_41V6.1, Pp1s108_113V6.1, Pp1s113_5V6.1, Pp1s372_29V6.1, Pp1s76_209V6.1, Pp1s333_12V6.1, Pp1s49_230V6.1, Pp1s545_14V6.1, Pp1s83_49V6.4, Pp1s182_46V6.1, Pp1s127_73V6.1, Pp1s77_317V6.1,
Pp1s306_71V6.1, Pp1s191_108V6.1, Pp1s120_21V6.1, Pp1s58_121V6.2, Pp1s19_275V6.2, Pp1s371_24V6.1, Pp1s395_51V6.2, Pp1s120_78V6.1, Pp1s377_2V6.2, Pp1s79_5V6.2, Pp1s449_14V6.1, Pp1s60_236V6.1, Pp1s41_232V6.1, Pp1s237_60V6.1, Pp1s60_139V6.2, Pp1s93_26V6.1, Pp1s162_25V6.2, Pp1s533_1V6.1, Pp1s64_98V6.1, Pp1s53_233V6.1, Pp1s174_46V6.1, Pp1s94_157V6.1, Pp1s28_287V6.1, Pp1s53_68V6.1, Pp1s33_55V6.2,
Pp1s240_99V6.1, Pp1s387_32V6.1, Pp1s41_292V6.1, Pp1s41_233V6.1, Pp1s44_179V6.3, Pp1s66_7V6.1, Pp1s141_29V6.1, Pp1s497_3V6.1, Pp1s309_61V6.2, Pp1s65_296V6.1, Pp1s24_210V6.1, Pp1s33_106V6.1, Pp1s101_116V6.2, Pp1s212_12V6.1, Pp1s30_190V6.1, Pp1s54_72V6.4, Pp1s7_334V6.1, Pp1s163_80V6.3, Pp1s230_31V6.1, Pp1s398_21V6.1, Pp1s65_300V6.2, Pp1s91_231V6.1, Pp1s191_3V6.1, Pp1s242_87V6.1, Pp1s4_413V6.1,
Pp1s105_45V6.2, Pp1s24_243V6.1, Pp1s115_65V6.1, Pp1s149_177V6.2, Pp1s231_41V6.3, Pp1s63_215V6.3, Pp1s323_51V6.3, Pp1s280_57V6.2, Pp1s10_198V6.1, Pp1s52_214V6.1, Pp1s206_100V6.1, Pp1s54_220V6.1, Pp1s73_35V6.2, Pp1s101_116V6.1, Pp1s78_111V6.1, Pp1s313_69V6.1, Pp1s69_132V6.1, Pp1s59_343V6.1, Pp1s98_29V6.1, Pp1s13_125V6.1, Pp1s31_348V6.3, Pp1s36_55V6.1, Pp1s114_102V6.2, Pp1s56_26V6.2, Pp1s88_150V6.1,
Pp1s17_310V6.1, Pp1s123_162V6.1, Pp1s12_383V6.1, Pp1s156_168V6.1, Pp1s88_151V6.1, Pp1s1_202V6.1, Pp1s190_105V6.1, Pp1s136_182V6.1, Pp1s95_118V6.3, Pp1s245_56V6.1, Pp1s134_58V6.1, Pp1s126_154V6.1, Pp1s35_210V6.2, Pp1s409_14V6.1, Pp1s9_38V6.1, Pp1s303_20V6.2, Pp1s34_186V6.2, Pp1s136_188V6.1, Pp1s303_49V6.2, Pp1s387_45V6.1, Pp1s114_86V6.1, Pp1s203_96V6.1, Pp1s68_24V6.1, Pp1s184_61V6.1, Pp1s29_189V6.2,
Pp1s169_160V6.1, Pp1s39_285V6.2, Pp1s295_50V6.1, Pp1s65_78V6.1, Pp1s307_73V6.1, Pp1s41_155V6.3, Pp1s92_30V6.1, Pp1s2_341V6.1, Pp1s126_180V6.1, Pp1s39_239V6.1, Pp1s126_109V6.1, Pp1s31_246V6.1, Pp1s7_148V6.1, Pp1s130_285V6.1, Pp1s125_61V6.1, Pp1s190_92V6.1, Pp1s160_78V6.1, Pp1s84_154V6.1, Pp1s196_114V6.1, Pp1s10_248V6.4, Pp1s89_267V6.1, Pp1s206_108V6.1, Pp1s42_91V6.1, Pp1s6_218V6.1, Pp1s129_28V6.1,
Pp1s323_51V6.5, Pp1s79_257V6.1, Pp1s206_98V6.1, Pp1s378_7V6.1, Pp1s119_87V6.3, Pp1s276_11V6.1, Pp1s116_39V6.1, Pp1s104_54V6.2, Pp1s65_279V6.1, Pp1s241_91V6.1, Pp1s162_95V6.3, Pp1s125_53V6.1, Pp1s314_62V6.2, Pp1s38_287V6.1, Pp1s258_71V6.1, Pp1s41_289V6.1, Pp1s210_47V6.1, Pp1s51_32V6.1, Pp1s122_53V6.1, Pp1s223_56V6.1, Pp1s160_62V6.1, Pp1s152_36V6.1, Pp1s225_87V6.1, Pp1s204_26V6.1, Pp1s255_55V6.2,
Pp1s59_101V6.1, Pp1s25_89V6.1, Pp1s54_178V6.1, Pp1s398_7V6.1, Pp1s60_139V6.1, Pp1s26_81V6.1, Pp1s4_345V6.1, Pp1s73_61V6.1, Pp1s291_39V6.1, Pp1s363_15V6.1, Pp1s15_172V6.1, Pp1s104_14V6.2, Pp1s116_110V6.1, Pp1s239_24V6.1, Pp1s38_76V6.2, Pp1s431_5V6.1, Pp1s9_108V6.1, Pp1s18_307V6.1, Pp1s61_262V6.1, Pp1s43_129V6.1, Pp1s65_296V6.2, Pp1s5_12V6.1, Pp1s182_27V6.1, Pp1s156_41V6.1, Pp1s79_2V6.2,
Pp1s46_9V6.1, Pp1s129_195V6.1, Pp1s117_158V6.1, Pp1s78_70V6.2, Pp1s64_210V6.1, Pp1s226_21V6.1, Pp1s79_49V6.2, Pp1s1_377V6.1, Pp1s97_116V6.1, Pp1s30_219V6.1, Pp1s83_26V6.1, Pp1s65_248V6.1, Pp1s83_118V6.1, Pp1s125_105V6.1, Pp1s94_114V6.2, Pp1s240_29V6.2, Pp1s342_13V6.1, Pp1s96_145V6.1, Pp1s30_220V6.1, Pp1s1858_1V6.1, Pp1s284_26V6.1, Pp1s102_12V6.1, Pp1s30_53V6.1, Pp1s80_119V6.2, Pp1s11_86V6.1,
Pp1s317_53V6.1, Pp1s355_55V6.1, Pp1s291_8V6.1, Pp1s227_56V6.2, Pp1s60_97V6.1, Pp1s5_157V6.1, Pp1s103_63V6.1, Pp1s58_66V6.1, Pp1s292_42V6.1, Pp1s1_779V6.1, Pp1s36_334V6.1, Pp1s6_264V6.1, Pp1s173_101V6.1, Pp1s455_8V6.2, Pp1s480_1V6.1, Pp1s275_36V6.1, Pp1s98_246V6.1, Pp1s103_81V6.1, Pp1s81_20V6.1, Pp1s209_39V6.1, Pp1s225_70V6.1, Pp1s229_8V6.1, Pp1s147_57V6.1, Pp1s372_18V6.2, Pp1s82_30V6.3,
Pp1s379_20V6.1, Pp1s33_98V6.1, Pp1s209_117V6.1, Pp1s56_176V6.1, Pp1s375_35V6.3, Pp1s8_115V6.1, Pp1s220_59V6.1, Pp1s246_2V6.1, Pp1s44_12V6.2, Pp1s176_95V6.1, Pp1s60_238V6.2, Pp1s77_174V6.1, Pp1s117_139V6.1, Pp1s154_124V6.1, Pp1s166_43V6.1, Pp1s391_18V6.1, Pp1s18_116V6.1, Pp1s534_1V6.4, Pp1s18_139V6.1, Pp1s98_192V6.1, Pp1s14_293V6.1, Pp1s28_104V6.2, Pp1s10_300V6.2, Pp1s174_56V6.1, Pp1s81_42V6.1,
Pp1s221_3V6.2, Pp1s80_125V6.1, Pp1s92_44V6.2, Pp1s119_48V6.3, Pp1s85_91V6.1, Pp1s70_278V6.1, Pp1s70_208V6.1, Pp1s129_190V6.1, Pp1s81_237V6.1, Pp1s123_148V6.1, Pp1s79_137V6.1, Pp1s51_16V6.3, Pp1s264_27V6.1, Pp1s123_22V6.2, Pp1s51_47V6.2, Pp1s17_43V6.1, Pp1s240_15V6.1, Pp1s31_110V6.1, Pp1s193_53V6.1, Pp1s263_72V6.2, Pp1s429_31V6.1, Pp1s76_57V6.1, Pp1s105_241V6.1, Pp1s28_330V6.2, Pp1s126_71V6.3,
Pp1s323_51V6.1, Pp1s31_65V6.4, Pp1s294_51V6.1, Pp1s31_198V6.1, Pp1s59_9V6.1, Pp1s34_49V6.1, Pp1s47_78V6.3, Pp1s113_119V6.1, Pp1s341_58V6.2, Pp1s14_122V6.1, Pp1s198_51V6.2
